S-adenosyl-L-methionine biosynthesis in Pseudonocardia broussonetiae

Class: Amino-acid biosynthesis. Proteins placed by automatic annotation (unreviewed entries).

Sub-pathway: S-adenosyl-L-methionine from L-methionine
Step 1 of 1: methionine adenosyltransferase (EC 2.5.1.6). Genes: metK (HOP40_21725, A0A6M6JLL2), metK (HOP40_24030, A0A6M6JTX3)
  L-methionine + ATP + H2O = S-adenosyl-L-methionine + phosphate + diphosphate [RHEA:21080]
